Glutamate decarboxylase 1 (GAD1, UniProt Q0VCA1)

Organism: Bos taurus
EC: 4.1.1.15
Copies in the complex: 2

Function
Catalyzes the production of GABA.

Reactions catalysed
L-Aspartic acid => β-Alanine + Carbon dioxide
L-Glutamic acid => γ-Aminobutyric acid + Carbon dioxide
3-Sulfinoalanine => Hypotaurine + Carbon dioxide
Cysteic acid => Taurine + Carbon dioxide